Ascorbate and aldarate metabolism - Stenotrophomonas geniculata
KEGG pathway sgen00053
Organism: Stenotrophomonas geniculata (Prokaryotes > Bacteria > other Gammaproteobacteria > Stenotrophomonas)
The steps and any description are KEGG's general ones. This genome's genes are matched to them by orthology.
Class: Metabolism > Carbohydrate metabolism

UDP-GlcA/GalA biosynthesis, UDP-Glc => UDP-GlcA => UDP-GalA (module M00999, complete in this genome)
Step 1: UDP-glucose => UDP-glucuronate. UDP-glucose + H2O + 2 NAD+ <=> UDP-glucuronate + 2 NADH + 2 H+ (R00286, EC 1.1.1.22). Catalysed by UDPglucose 6-dehydrogenase: RKE57_13700, RKE57_19765.
Step 2: UDP-glucuronate <=> UDP-D-galacturonate (R01385, EC 5.1.3.6). Catalysed by UDP-glucuronate 4-epimerase: RKE57_20675.

Modules complete in this genome
- UDP-GlcA/GalA biosynthesis, UDP-Glc => UDP-GlcA => UDP-GalA (M00999)
